Organism: Trinickia caryophylli. Proteins placed by automatic annotation (unreviewed entries).

Sub-pathway: CO(2) and NH(3) from urea (urease route)
Step 1 of 1: urease (EC 3.5.1.5). Genes: ureC (SAMN06295900_101419, A0A1X7CI64), ureB (SAMN06295900_101420, A0A1X7CID1), ureA (SAMN06295900_101421, A0A1X7CID2)
  urea + 2 H2O + H(+) = hydrogencarbonate + 2 NH4(+) [RHEA:20557]

Pathway: urea degradation (nitrogen metabolism) in Trinickia caryophylli.
